Selenocysteinyl-tRNA(Sec) biosynthesis in Marinobacter flavimaris

Class: Aminoacyl-tRNA biosynthesis. Proteins placed by automatic annotation (unreviewed entries).

Sub-pathway: L-seryl-tRNA(Sec) from L-serine and tRNA(Sec)
Step 1 of 1: serine--tRNA ligase (EC 6.1.1.11). Genes: serS (DXI23_04135, A0A3D8H875)
  tRNA(Ser) + L-serine + ATP = L-seryl-tRNA(Ser) + AMP + diphosphate + H(+) [RHEA:12292]
  tRNA(Sec) + L-serine + ATP = L-seryl-tRNA(Sec) + AMP + diphosphate + H(+) [RHEA:42580]
